Glycine, serine and threonine metabolism - Staphylococcus simiae
KEGG pathway ssim00260
Organism: Staphylococcus simiae (Prokaryotes > Bacteria > Bacilli > Staphylococcus)
The steps and any description are KEGG's general ones. This genome's genes are matched to them by orthology.
Class: Metabolism > Amino acid metabolism

[Threonine biosynthesis, aspartate => homoserine => threonine (module M00018, complete in this genome)]
1. L-Aspartate => 4-Phospho-L-aspartate. ATP + L-Aspartate <=> ADP + 4-Phospho-L-aspartate (R00480, EC 2.7.2.4). Catalysed by aspartate kinase: lysC2 (SAMEA4384339_1224), lysC (SAMEA4384339_1292).
2. 4-Phospho-L-aspartate => L-Aspartate 4-semialdehyde. L-Aspartate 4-semialdehyde + Orthophosphate + NADP+ <=> 4-Phospho-L-aspartate + NADPH + H+ (R02291, EC 1.2.1.11). Catalysed by aspartate-semialdehyde dehydrogenase: asd (SAMEA4384339_1293).
3. L-Aspartate 4-semialdehyde <=> L-Homoserine. L-Homoserine + NAD+ <=> L-Aspartate 4-semialdehyde + NADH + H+ (R01773, EC 1.1.1.3). Catalysed by homoserine dehydrogenase: hom (SAMEA4384339_1225). Alternatively: L-Homoserine + NADP+ <=> L-Aspartate 4-semialdehyde + NADPH + H+ (R01775, EC 1.1.1.3). Catalysed by homoserine dehydrogenase: hom.
4. L-Homoserine => O-Phospho-L-homoserine. ATP + L-Homoserine <=> ADP + O-Phospho-L-homoserine (R01771, EC 2.7.1.39). Catalysed by homoserine kinase: thrB (SAMEA4384339_1227).
5. O-Phospho-L-homoserine => L-Threonine. O-Phospho-L-homoserine + H2O <=> L-Threonine + Orthophosphate (R01466, EC 4.2.3.1). Catalysed by threonine synthase: thrC (SAMEA4384339_1226).

[Betaine biosynthesis, choline => betaine (module M00555, complete in this genome)]
1. Choline => Betaine aldehyde. Choline + Acceptor <=> Betaine aldehyde + Reduced acceptor (R01025, EC 1.1.99.1). Catalysed by choline dehydrogenase: betA (SAMEA4384339_2417).
2. Betaine aldehyde => Betaine. Betaine aldehyde + NAD+ + H2O <=> Betaine + NADH + 2 H+ (R02565, EC 1.2.1.8). Catalysed by betaine-aldehyde dehydrogenase: gbsA (SAMEA4384339_2418). Alternatively: Betaine aldehyde + NADP+ + H2O <=> Betaine + NADPH + 2 H+ (R02566, EC 1.2.1.8). Catalysed by betaine-aldehyde dehydrogenase: gbsA.

[Glycine cleavage system (module M00621, complete in this genome)]
1. Glycine + Lipoylprotein <=> [Protein]-S8-aminomethyldihydrolipoyllysine + CO2 (R03425, EC 1.4.4.2). Catalysed by glycine cleavage system P protein (glycine dehydrogenase) subunit 1: gcvPA (SAMEA4384339_1427); glycine cleavage system P protein (glycine dehydrogenase) subunit 2: gcvPB (SAMEA4384339_1426).
2. [Protein]-S8-aminomethyldihydrolipoyllysine + Tetrahydrofolate <=> Dihydrolipoylprotein + 5,10-Methylenetetrahydrofolate + Ammonia (R04125, EC 2.1.2.10). Catalysed by glycine cleavage system T protein (aminomethyltransferase): gcvT (SAMEA4384339_1428).
3. Dihydrolipoylprotein => Lipoylprotein. Dihydrolipoylprotein + NAD+ <=> Lipoylprotein + NADH + H+ (R03815, EC 1.8.1.4). Catalysed by dihydrolipoyl dehydrogenase: pdhD (SAMEA4384339_1008), SAMEA4384339_1410.
4. From the substrate of step 2: Glycine + Tetrahydrofolate => Ammonia + 5,10-Methylenetetrahydrofolate. Glycine + Tetrahydrofolate + NAD+ <=> 5,10-Methylenetetrahydrofolate + Ammonia + CO2 + NADH + H+ (R01221, EC 1.4.1.27). Catalysed by glycine cleavage system P protein (glycine dehydrogenase) subunit 1: gcvPA; glycine cleavage system P protein (glycine dehydrogenase) subunit 2: gcvPB; dihydrolipoyl dehydrogenase: pdhD, SAMEA4384339_1410; glycine cleavage system T protein (aminomethyltransferase): gcvT; glycine cleavage system H protein: gcvH_2 (SAMEA4384339_0763).

[Further reactions]
Glycine <=> L-Serine. 5,10-Methylenetetrahydrofolate + Glycine + H2O <=> Tetrahydrofolate + L-Serine (R00945, EC 2.1.2.1). Catalysed by glycine hydroxymethyltransferase: glyA (SAMEA4384339_1948).
L-Serine => Pyruvate. L-Serine <=> Pyruvate + Ammonia (R00220, EC 4.3.1.17, 4.3.1.19). Catalysed by L-serine dehydratase: sdhA_2 (SAMEA4384339_2331), sdhB (SAMEA4384339_2332); threonine dehydratase: ilvA (SAMEA4384339_1896), tdcB (SAMEA4384339_0161).
3-Phospho-D-glycerate <=> 3-Phosphonooxypyruvate. 3-Phospho-D-glycerate + NAD+ <=> 3-Phosphonooxypyruvate + NADH + H+ (R01513, EC 1.1.1.95). Catalysed by D-3-phosphoglycerate dehydrogenase / 2-oxoglutarate reductase: serA (SAMEA4384339_1605).
L-Cystathionine <=> L-Cysteine. L-Cystathionine + H2O <=> L-Cysteine + Ammonia + 2-Oxobutanoate (R01001, EC 4.4.1.1). Catalysed by cystathionine gamma-lyase / homocysteine desulfhydrase: mccB (SAMEA4384339_0378).
L-Threonine <=> Glycine. L-Threonine <=> Glycine + Acetaldehyde (R00751, EC 4.1.2.48). Catalysed by threonine aldolase: ltaE (SAMEA4384339_1213).
Glycine <=> L-2-Amino-3-oxobutanoic acid. Acetyl-CoA + Glycine <=> CoA + L-2-Amino-3-oxobutanoic acid (R00371, EC 2.3.1.29). Catalysed by glycine C-acetyltransferase: SAMEA4384339_0495.
Glycine <=> L-Allothreonine. L-Allothreonine <=> Glycine + Acetaldehyde (R06171, EC 4.1.2.48). Catalysed by threonine aldolase: ltaE.
L-Threonine => 2-Oxobutanoate. L-Threonine <=> 2-Oxobutanoate + Ammonia (R00996, EC 4.3.1.19). Catalysed by threonine dehydratase: ilvA, tdcB.
L-Serine => L-Tryptophan. L-Serine + Indoleglycerol phosphate <=> L-Tryptophan + D-Glyceraldehyde 3-phosphate + H2O (R02722, EC 4.2.1.20). Catalysed by tryptophan synthase alpha chain: trpA (SAMEA4384339_1272); tryptophan synthase beta chain: trpB (SAMEA4384339_1271).
D-Glycerate => 2-Phospho-D-glycerate. D-Glycerate + ATP <=> 2-Phospho-D-glycerate + ADP (R08572, EC 2.7.1.165). Catalysed by glycerate 2-kinase: glxK_2 (SAMEA4384339_2254), glxK_1 (SAMEA4384339_0688).
2-Phospho-D-glycerate <=> 3-Phospho-D-glycerate (R01518, EC 5.4.2.11, 5.4.2.12). Catalysed by 2,3-bisphosphoglycerate-dependent phosphoglycerate mutase: pgm_2 (SAMEA4384339_2251), cobC_1 (SAMEA4384339_0331); 2,3-bisphosphoglycerate-independent phosphoglycerate mutase: pgm_1 (SAMEA4384339_0731).

[Modules complete in this genome]
Threonine biosynthesis, aspartate => homoserine => threonine (M00018)
Betaine biosynthesis, choline => betaine (M00555)
Glycine cleavage system (M00621)
